Phospholipid metabolism in Thermodesulfobacterium geofontis OPF15

Class: Lipid metabolism. Proteins placed by automatic annotation (unreviewed entries).

Member: acyl phosphate:glycerol-3-phosphate acyltransferase (EC 2.3.1.275). Genes: plsY (TOPB45_1360, F8C2P0)
  an acyl phosphate + sn-glycerol 3-phosphate = a 1-acyl-sn-glycero-3-phosphate + phosphate [RHEA:34075]
Member: phosphate acyltransferase (EC 2.3.1.274). Genes: plsX (TOPB45_0084, F8C247)
  a fatty acyl-[ACP] + phosphate = an acyl phosphate + holo-[ACP] [RHEA:42292]
